Inorganic Ion Transport and Metabolism in Actinopolyspora halophila DSM 43834
Subsystem of EMBL GEMs Actinopolyspora halophila DSM 43834, a genome-scale metabolic model of Actinopolyspora halophila DSM 43834. It holds 35 reactions and 20 genes.
The model file names no subsystems; reactions are grouped by the subsystem or pathway that their identifiers have in BiGG, VMH, KEGG or MetaCyc, so a group may be only a fragment of its pathway.

1. Chloride transport out via proton antiport (2:1) (periplasm)
   H+ [cytosol] + 2 Chloride [periplasm] => 2 Chloride [cytosol] + H+ [periplasm]
   Genes: WP_017973869.1

2. FMNH2-dependent monooxygenase (methanesulfonate), EC 1.14.14.5
   Reduced FMN + Methanesulfonate + O2 => Formaldehyde + FMN + H+ + H2O + Sulfite  (cytosol)
   Genes: WP_017976236.1

3. Iron (II) transport via ABC system (periplasm)
   ATP [cytosol] + H2O [cytosol] + Fe2+ [periplasm] => ADP [cytosol] + Fe2+ [cytosol] + H+ [cytosol] + Phosphate [cytosol]
   Genes: WP_017974781.1 or WP_051070174.1 or WP_083921689.1

4. Iron (II) transport in via proton symport (periplasm)
   Fe2+ [periplasm] + H+ [periplasm] => Fe2+ [cytosol] + H+ [cytosol]
   Genes: WP_017975630.1

5. Fe-enterobactin transport via ABC system (periplasm), EC 3.6.3.34
   ATP [cytosol] + H2O [cytosol] + Fe-enterobactin [periplasm] => ADP [cytosol] + Fe-enterobactin [cytosol] + H+ [cytosol] + Phosphate [cytosol]

6. Fe-enterobactin reduction (Fe(III)-unloading)
   2 Fe-enterobactin + Reduced riboflavin => 2 Enterochelin + 2 Fe2+ + 2 H+ + Riboflavin  (cytosol)

7. Glycosyl transferase
   Enterochelin + UDPglucose => H+ + UDP + Enterobactin monoglycosylated  (cytosol)
   Genes: WP_017977219.1

8. Glycosyl transferase
   UDPglucose + Enterobactin monoglycosylated => H+ + UDP + Salmochelin-S4  (cytosol)
   Genes: WP_017977219.1

9. Enterochelin transport (secretion periplasm)
   Enterochelin [periplasm] + H+ [periplasm] => H+ [cytosol] + Enterochelin [extracellular space]

10. Ferroxidase, EC 1.16.3.1
   4 Fe2+ + 4 H+ + O2 => 4 Fe3+ + 2 H2O  (periplasm)
   Genes: WP_017975734.1

11. Mercury (Hg+2) ABC transporter (periplasm)
   ATP [cytosol] + H2O [cytosol] + Hg2+ [cytosol] => ADP [cytosol] + H+ [cytosol] + Phosphate [cytosol] + Hg2+ [periplasm]
   Genes: WP_017975737.1

12. Magnesium (Mg+2) ABC transporter (ubtake, periplasm), EC 3.6.3.2
   ATP [cytosol] + H2O [cytosol] + Magnesium [periplasm] => ADP [cytosol] + H+ [cytosol] + Magnesium [cytosol] + Phosphate [cytosol]
   Genes: WP_017972659.1 or WP_017974903.1

13. Manganese (Mn+2) transport out via proton antiport (periplasm)
   Mn2+ [cytosol] + H+ [periplasm] => H+ [cytosol] + Mn2+ [periplasm]
   Genes: WP_017974554.1

14. Sodium proton antiporter (H:NA is 2) (periplasm)
   Sodium [cytosol] + 2 H+ [periplasm] => 2 H+ [cytosol] + Sodium [periplasm]
   Genes: WP_017975589.1

15. Sodium transport out via proton antiport (cytoplasm to periplasm)
   Sodium [cytosol] + H+ [periplasm] => H+ [cytosol] + Sodium [periplasm]
   Genes: WP_017973133.1 or WP_017974819.1 or WP_026152385.1

16. Ammonia reversible transport (periplasm)
   Ammonium [periplasm] <=> Ammonium [cytosol]
   Genes: none (spontaneous)

17. Nickle (Ni+2) ABC transporter (periplasm), EC 3.6.3.24
   ATP [cytosol] + H2O [cytosol] + Nickel [cytosol] => ADP [cytosol] + H+ [cytosol] + Phosphate [cytosol] + Nickel [periplasm]
   Genes: WP_017975737.1

18. Nickle (Ni+2) transport out via proton antiport (periplasm)
   Nickel [cytosol] + H+ [periplasm] => H+ [cytosol] + Nickel [periplasm]
   Genes: WP_017974554.1

19. Nitrite transport in via proton symport, reversible (periplasm)
   H+ [periplasm] + Nitrite [periplasm] <=> H+ [cytosol] + Nitrite [cytosol]
   Genes: WP_017973210.1

20. O2 transport via diffusion (periplasm)
   O2 [periplasm] <=> O2 [cytosol]
   Genes: none (spontaneous)

21. Phosphate reversible transport via symport (periplasm)
   H+ [periplasm] + Phosphate [periplasm] <=> H+ [cytosol] + Phosphate [cytosol]

22. Salmochelin S4 transport secretion periplasm
   H+ [periplasm] + Salmochelin-S4 [periplasm] => H+ [cytosol] + Salmochelin-S4 [extracellular space]

23. Cadmium (Cd+2) ABC transporter (periplasm), EC 3.6.3.46
   ATP [cytosol] + Cadmium [cytosol] + H2O [cytosol] => ADP [cytosol] + H+ [cytosol] + Phosphate [cytosol] + Cadmium [periplasm]
   Genes: WP_017975737.1

24. Cadmium (+2) transport in via permease (no H+)
   Cadmium [periplasm] => Cadmium [cytosol]

25. Cadmium (Cd+2) transport out via proton antiport (periplasm)
   Cadmium [cytosol] + H+ [periplasm] => H+ [cytosol] + Cadmium [periplasm]
   Genes: WP_017974554.1

26. Cobalt (Co+2) ABC transporter (periplasm)
   ATP [cytosol] + Co2+ [cytosol] + H2O [cytosol] => ADP [cytosol] + H+ [cytosol] + Phosphate [cytosol] + Co2+ [periplasm]
   Genes: WP_017975737.1

27. Cobalt II transport via ABC system periplasm I
   ATP [cytosol] + H2O [cytosol] + Co2+ [periplasm] => ADP [cytosol] + Co2+ [cytosol] + H+ [cytosol] + Phosphate [cytosol]

28. Cobalt (Co+2) transport out via proton antiport (periplasm)
   Co2+ [cytosol] + H+ [periplasm] => H+ [cytosol] + Co2+ [periplasm]
   Genes: WP_017974554.1

29. Cobalt transport in via permease (no H+)
   Co2+ [periplasm] => Co2+ [cytosol]

30. Copper (Cu+2) ABC transporter (periplasm), EC 3.6.3.4
   ATP [cytosol] + Cu2+ [cytosol] + H2O [cytosol] => ADP [cytosol] + H+ [cytosol] + Phosphate [cytosol] + Cu2+ [periplasm]
   Genes: WP_017975737.1

31. Copper transport in via permease (no H+)
   Cu2+ [periplasm] => Cu2+ [cytosol]

32. Potassium transport in via proton symport (periplasm)
   H+ [periplasm] + Potassium [periplasm] => H+ [cytosol] + Potassium [cytosol]
   Genes: WP_026152605.1 or WP_083921734.1

33. Potassium transport out via proton antiport (periplasm)
   Potassium [cytosol] + H+ [periplasm] => H+ [cytosol] + Potassium [periplasm]
   Genes: WP_017973133.1 or WP_017974620.1 or WP_017974819.1

34. Zinc (Zn+2) ABC transporter, efflux (periplasm), EC 3.6.3.5
   ATP [cytosol] + H2O [cytosol] + Zinc [cytosol] => ADP [cytosol] + H+ [cytosol] + Phosphate [cytosol] + Zinc [periplasm]
   Genes: WP_017975737.1

35. Zinc transport in via permease (no H+)
   Zinc [periplasm] => Zinc [cytosol]